Organism: Lactuca sativa
Source: MapMan bin assignment (PLAZA 5.0)

RAB-GTPase activities (66):
Lsat_1_v5_gn_0_31780, Lsat_1_v5_gn_0_5121, Lsat_1_v5_gn_1_109780, Lsat_1_v5_gn_1_51321, Lsat_1_v5_gn_1_55860, Lsat_1_v5_gn_1_69980, Lsat_1_v5_gn_2_104760, Lsat_1_v5_gn_2_110620, Lsat_1_v5_gn_2_117260, Lsat_1_v5_gn_2_122321, Lsat_1_v5_gn_2_19161, Lsat_1_v5_gn_2_42301, Lsat_1_v5_gn_2_49201, Lsat_1_v5_gn_2_66201, Lsat_1_v5_gn_2_71900, Lsat_1_v5_gn_3_126840, Lsat_1_v5_gn_3_16060, Lsat_1_v5_gn_4_135940, Lsat_1_v5_gn_4_136941, Lsat_1_v5_gn_4_138121, Lsat_1_v5_gn_4_141241, Lsat_1_v5_gn_4_184541, Lsat_1_v5_gn_4_32941, Lsat_1_v5_gn_4_39440, Lsat_1_v5_gn_4_51380,
Lsat_1_v5_gn_4_51520, Lsat_1_v5_gn_4_51540, Lsat_1_v5_gn_4_63440, Lsat_1_v5_gn_5_103561, Lsat_1_v5_gn_5_104720, Lsat_1_v5_gn_5_104741, Lsat_1_v5_gn_5_118760, Lsat_1_v5_gn_5_121541, Lsat_1_v5_gn_5_128680, Lsat_1_v5_gn_5_130560, Lsat_1_v5_gn_5_168581, Lsat_1_v5_gn_5_169821, Lsat_1_v5_gn_5_178480, Lsat_1_v5_gn_5_30641, Lsat_1_v5_gn_5_48640, Lsat_1_v5_gn_6_101001, Lsat_1_v5_gn_6_28421, Lsat_1_v5_gn_6_32460, Lsat_1_v5_gn_6_94081, Lsat_1_v5_gn_6_97301, Lsat_1_v5_gn_7_21900, Lsat_1_v5_gn_7_75481, Lsat_1_v5_gn_7_85180, Lsat_1_v5_gn_7_98920, Lsat_1_v5_gn_8_137481,
Lsat_1_v5_gn_8_14060, Lsat_1_v5_gn_8_142400, Lsat_1_v5_gn_8_14561, Lsat_1_v5_gn_8_18500, Lsat_1_v5_gn_8_23200, Lsat_1_v5_gn_8_72560, Lsat_1_v5_gn_8_77601, Lsat_1_v5_gn_8_88580, Lsat_1_v5_gn_8_95360, Lsat_1_v5_gn_9_103180, Lsat_1_v5_gn_9_22100, Lsat_1_v5_gn_9_24221, Lsat_1_v5_gn_9_28281, Lsat_1_v5_gn_9_50640, Lsat_1_v5_gn_9_62861, Lsat_1_v5_gn_9_98601

Golgin-mediated (9):
Lsat_1_v5_gn_2_74420, Lsat_1_v5_gn_8_96840, Lsat_1_v5_gn_8_144040, Lsat_1_v5_gn_3_9121, Lsat_1_v5_gn_3_138600, Lsat_1_v5_gn_1_35300, Lsat_1_v5_gn_5_130960, Lsat_1_v5_gn_8_147101, Lsat_1_v5_gn_4_84780

RAB-GTPase activation (25):
Lsat_1_v5_gn_0_6780 Lsat_1_v5_gn_1_53421 Lsat_1_v5_gn_1_72020 Lsat_1_v5_gn_2_115380 Lsat_1_v5_gn_2_135100 Lsat_1_v5_gn_2_46200 Lsat_1_v5_gn_2_86181 Lsat_1_v5_gn_3_104860 Lsat_1_v5_gn_3_111301 Lsat_1_v5_gn_3_111900 Lsat_1_v5_gn_3_14161 Lsat_1_v5_gn_4_185761 Lsat_1_v5_gn_4_185780 Lsat_1_v5_gn_5_124761 Lsat_1_v5_gn_5_182761 Lsat_1_v5_gn_5_78880 Lsat_1_v5_gn_5_91980 Lsat_1_v5_gn_6_61121 Lsat_1_v5_gn_7_108921 Lsat_1_v5_gn_7_44181 Lsat_1_v5_gn_7_56381 Lsat_1_v5_gn_8_62521 Lsat_1_v5_gn_9_105400 Lsat_1_v5_gn_9_66141 Lsat_1_v5_gn_9_99900

RAB-GTPase guanyl-nucleotide exchange (1):
Lsat_1_v5_gn_5_37660

RAB-GTPase membrane association (23):
Lsat_1_v5_gn_9_31560, Lsat_1_v5_gn_8_103460, Lsat_1_v5_gn_7_115581, Lsat_1_v5_gn_4_95340, Lsat_1_v5_gn_2_73361, Lsat_1_v5_gn_6_29461, Lsat_1_v5_gn_1_77261, Lsat_1_v5_gn_8_84620, Lsat_1_v5_gn_3_125641, Lsat_1_v5_gn_5_133620, Lsat_1_v5_gn_5_149240, Lsat_1_v5_gn_8_13281, Lsat_1_v5_gn_1_36301, Lsat_1_v5_gn_3_20640, Lsat_1_v5_gn_6_74320, Lsat_1_v5_gn_9_68561, Lsat_1_v5_gn_5_128440, Lsat_1_v5_gn_2_70621, Lsat_1_v5_gn_5_72680, Lsat_1_v5_gn_5_109740, Lsat_1_v5_gn_6_106460, Lsat_1_v5_gn_9_60660, Lsat_1_v5_gn_5_173741

RAB5-RAB7-dependent pathway (20):
Lsat_1_v5_gn_1_123601, Lsat_1_v5_gn_1_64201, Lsat_1_v5_gn_2_100120, Lsat_1_v5_gn_2_115101, Lsat_1_v5_gn_2_121941, Lsat_1_v5_gn_2_71900, Lsat_1_v5_gn_3_30180, Lsat_1_v5_gn_4_136941, Lsat_1_v5_gn_4_23420, Lsat_1_v5_gn_4_87600, Lsat_1_v5_gn_4_87620, Lsat_1_v5_gn_5_30220, Lsat_1_v5_gn_6_39960, Lsat_1_v5_gn_6_45780, Lsat_1_v5_gn_6_80301, Lsat_1_v5_gn_7_69840, Lsat_1_v5_gn_8_152881, Lsat_1_v5_gn_8_29480, Lsat_1_v5_gn_8_31621, Lsat_1_v5_gn_9_67980

TRAPP-II complex-specific components (9):
Lsat_1_v5_gn_1_127821, Lsat_1_v5_gn_1_43861, Lsat_1_v5_gn_4_9281, Lsat_1_v5_gn_6_115440, Lsat_1_v5_gn_7_105721, Lsat_1_v5_gn_7_19001, Lsat_1_v5_gn_8_123161, Lsat_1_v5_gn_8_54080, Lsat_1_v5_gn_9_95861

TRAPP-III-complex-specific components (4):
Lsat_1_v5_gn_4_21220, Lsat_1_v5_gn_2_67800, Lsat_1_v5_gn_8_114080, Lsat_1_v5_gn_6_33820

GARP/EARP complexes (14):
Lsat_1_v5_gn_7_35621, Lsat_1_v5_gn_7_7561, Lsat_1_v5_gn_3_92020, Lsat_1_v5_gn_6_88940, Lsat_1_v5_gn_2_99000, Lsat_1_v5_gn_0_13620, Lsat_1_v5_gn_1_35460, Lsat_1_v5_gn_8_87740, Lsat_1_v5_gn_3_133361, Lsat_1_v5_gn_6_42101, Lsat_1_v5_gn_6_109860, Lsat_1_v5_gn_0_25080, Lsat_1_v5_gn_9_116960, Lsat_1_v5_gn_2_79640

HOPS/CORVET complexes (20):
Lsat_1_v5_gn_0_5460, Lsat_1_v5_gn_1_120320, Lsat_1_v5_gn_2_4101, Lsat_1_v5_gn_3_140700, Lsat_1_v5_gn_3_39980, Lsat_1_v5_gn_3_76401, Lsat_1_v5_gn_3_97321, Lsat_1_v5_gn_4_152080, Lsat_1_v5_gn_4_38401, Lsat_1_v5_gn_4_94880, Lsat_1_v5_gn_6_42140, Lsat_1_v5_gn_8_105180, Lsat_1_v5_gn_8_146460, Lsat_1_v5_gn_8_31680, Lsat_1_v5_gn_9_102961, Lsat_1_v5_gn_9_104540, Lsat_1_v5_gn_9_107141, Lsat_1_v5_gn_9_70141, Lsat_1_v5_gn_9_81860, Lsat_1_v5_gn_9_90020

MapMan bin: Vesicle trafficking > post-Golgi trafficking > vesicle tethering
Identifier: 22.3.4
Parent bin: Vesicle trafficking > post-Golgi trafficking
Child terms with annotated genes: Vesicle trafficking > post-Golgi trafficking > vesicle tethering > RAB-GTPase activities (66); Vesicle trafficking > post-Golgi trafficking > vesicle tethering > Golgin-mediated tethering (9); Vesicle trafficking > post-Golgi trafficking > vesicle tethering > RAB-GTPase activation (25); Vesicle trafficking > post-Golgi trafficking > vesicle tethering > RAB-GTPase guanyl-nucleotide exchange (1); Vesicle trafficking > post-Golgi trafficking > vesicle tethering > RAB-GTPase membrane association (23); Vesicle trafficking > post-Golgi trafficking > vesicle tethering > RAB5-RAB7-dependent pathway (20); Vesicle trafficking > post-Golgi trafficking > vesicle tethering > TRAPP-II complex-specific components (9); Vesicle trafficking > post-Golgi trafficking > vesicle tethering > TRAPP-III-complex-specific components (4); Vesicle trafficking > post-Golgi trafficking > vesicle tethering > GARP/EARP complexes (14); Vesicle trafficking > post-Golgi trafficking > vesicle tethering > HOPS/CORVET tethering complexes (20)
